Pathway: Propanoate metabolism - Gelria sp. Kuro-4
KEGG pathway gek00640
Organism: Gelria sp. Kuro-4 (Prokaryotes > Bacteria > Clostridia > Gelria)
Genes are placed on KEGG's reference pathway by orthology. The organism may not use every step.
Only part of this genome's gene assignments is listed here.
Class: Metabolism > Carbohydrate metabolism

Propanoyl-CoA metabolism, propanoyl-CoA => succinyl-CoA (module M00741, partly present):
(1) Propanoyl-CoA => (S)-Methylmalonyl-CoA. Reaction R01859.
(2) (S)-Methylmalonyl-CoA <=> (R)-Methylmalonyl-CoA. (R)-Methylmalonyl-CoA <=> (S)-Methylmalonyl-CoA (R02765, EC 5.1.99.1). Catalysed by methylmalonyl-CoA/ethylmalonyl-CoA epimerase: kuro4_17990.
(3) (R)-Methylmalonyl-CoA <=> Succinyl-CoA (R00833, EC 5.4.99.2). Catalysed by methylmalonyl-CoA mutase, N-terminal domain: kuro4_17960; methylmalonyl-CoA mutase, C-terminal domain: kuro4_17970.

Further reactions:
* Propanoyl-CoA <=> Propenoyl-CoA. Electron-transferring flavoprotein + Propanoyl-CoA <=> Reduced electron-transferring flavoprotein + Propenoyl-CoA (R04432, EC 1.3.8.1). Catalysed by butyryl-CoA dehydrogenase: kuro4_13050, kuro4_15400.
* (2S,3R)-3-Hydroxybutane-1,2,3-tricarboxylate <=> Succinate. (2S,3R)-3-Hydroxybutane-1,2,3-tricarboxylate <=> Pyruvate + Succinate (R00409, EC 4.1.3.30). Catalysed by methylisocitrate lyase: kuro4_27830.
* Propanoate <=> Propanoyl-CoA. ATP + Propanoate + CoA <=> ADP + Orthophosphate + Propanoyl-CoA (R00920, EC 6.2.1.13). Catalysed by acetate---CoA ligase (ADP-forming) subunit beta: kuro4_23820; acetate---CoA ligase (ADP-forming): kuro4_20170.
* Propanoyl-CoA => 2-Oxobutanoate. 2 Oxidized ferredoxin + 2-Oxobutanoate + CoA <=> 2 Reduced ferredoxin + Propanoyl-CoA + CO2 + 2 H+ (R01199, EC 1.2.7.1). Catalysed by pyruvate ferredoxin oxidoreductase alpha subunit: kuro4_04750, kuro4_23730, kuro4_23830; pyruvate ferredoxin oxidoreductase beta subunit: kuro4_04740, kuro4_23740; pyruvate ferredoxin oxidoreductase delta subunit: porD (kuro4_04760), kuro4_23720; pyruvate ferredoxin oxidoreductase gamma subunit: kuro4_04770, kuro4_23710, kuro4_23840.
* Propanoyl phosphate <=> Propanoyl-CoA. Propanoyl-CoA + Orthophosphate <=> Propanoyl phosphate + CoA (R00921, EC 2.3.1.8). Catalysed by phosphate acetyltransferase: eutD (kuro4_15510); putative phosphotransacetylase: pduL (kuro4_26290).
* Enzyme N6-(dihydrolipoyl)lysine => Enzyme N6-(lipoyl)lysine. Enzyme N6-(dihydrolipoyl)lysine + NAD+ <=> Enzyme N6-(lipoyl)lysine + NADH + H+ (R07618, EC 1.8.1.4). Catalysed by dihydrolipoyl dehydrogenase: acoL_1 (kuro4_02330), acoL_2 (kuro4_02920).
* Propanoate <=> Propanoyl-CoA. Acetyl-CoA + Propanoate <=> Acetate + Propanoyl-CoA (R00928, EC 2.8.3.1). Catalysed by propionate CoA-transferase: kuro4_05160, kuro4_13620, kuro4_13690.
* Propanoate <=> Propanoyl phosphate. ATP + Propanoate <=> ADP + Propanoyl phosphate (R01353, EC 2.7.2.1). Catalysed by acetate kinase: kuro4_15520.
* beta-Alanine <=> 3-Oxopropanoate. beta-Alanine + 2-Oxoglutarate <=> 3-Oxopropanoate + L-Glutamate (R00908, EC 2.6.1.19). Catalysed by 4-aminobutyrate aminotransferase: gabT (kuro4_06750), kuro4_09440.
* Succinate <=> Succinyl-CoA. ATP + Succinate + CoA <=> ADP + Orthophosphate + Succinyl-CoA (R00405, EC 6.2.1.5). Catalysed by succinyl-CoA synthetase alpha subunit: kuro4_12860, kuro4_23510, kuro4_26680; succinyl-CoA synthetase beta subunit: sucC_1 (kuro4_12850), kuro4_23520, sucC_2 (kuro4_26690).
* Glycerone phosphate => Methylglyoxal. Glycerone phosphate <=> Methylglyoxal + Orthophosphate (R01016, EC 4.2.3.3). Catalysed by methylglyoxal synthase: mgsA (kuro4_18410).
* Hydroxyacetone => Propane-1,2-diol. Propane-1,2-diol + NAD+ <=> Hydroxyacetone + NADH + H+ (R10717, EC 1.1.1.6). Catalysed by glycerol dehydrogenase: kuro4_03800, gldA (kuro4_08240).
* (S)-Lactaldehyde <=> Methylglyoxal. (S)-Lactaldehyde + NAD+ <=> Methylglyoxal + NADH + H+ (R10715, EC 1.1.1.6). Catalysed by glycerol dehydrogenase: kuro4_03800, gldA.
* Propane-1,2-diol => Propanal. Propane-1,2-diol <=> Propanal + H2O (R02376, EC 4.2.1.28). Catalysed by propanediol dehydratase large subunit: kuro4_24400, kuro4_26360; propanediol dehydratase medium subunit: PduD_1 (kuro4_24410), PduD_2 (kuro4_26350); propanediol dehydratase small subunit: pduE_1 (kuro4_24420), pduE_2 (kuro4_26340).
* Propanal => Propanoyl-CoA. Propanal + NAD+ + CoA <=> Propanoyl-CoA + NADH + H+ (R09097, EC 1.2.1.87). Catalysed by propionaldehyde dehydrogenase: kuro4_24440, kuro4_26240.
* (S)-Lactate <=> Lactoyl-CoA. Lactoyl-CoA + Propanoate <=> (S)-Lactate + Propanoyl-CoA (R01449, EC 2.8.3.1). Catalysed by propionate CoA-transferase: kuro4_05160, kuro4_13620, kuro4_13690.
